N(7)-methylguanine-tRNA biosynthesis in Acuticoccus sediminis

Class: tRNA modification. Proteins placed by automatic annotation (unreviewed entries).

Member: tRNA (guanine(46)-N(7))-methyltransferase (EC 2.1.1.33). Genes: trmB (DLJ53_30865, A0A8B2NIY6)
  guanosine(46) in tRNA + S-adenosyl-L-methionine = N(7)-methylguanosine(46) in tRNA + S-adenosyl-L-homocysteine [RHEA:42708]
